Pathway: Aminobenzoate degradation - Xanthomonas campestris pv. campestris ATCC 33913
KEGG pathway xcc00627
Organism: Xanthomonas campestris pv. campestris ATCC 33913 (Prokaryotes > Bacteria > other Gammaproteobacteria > Xanthomonas)
Projected from a reference pathway through KEGG orthologs, so not all of it need apply to this organism.
Class: Metabolism > Xenobiotics biodegradation and metabolism

## Reactions
Benzoyl phosphate => Benzoate. Benzoyl phosphate + H2O <=> Benzoate + Orthophosphate (R01421, EC 3.6.1.7). Catalysed by acylphosphatase: acyP (XCC0862).
Vanillate => 3,4-Dihydroxybenzoate. Vanillate + Oxygen + NADH + H+ <=> 3,4-Dihydroxybenzoate + NAD+ + H2O + Formaldehyde (R05274, EC 1.14.13.82). Catalysed by vanillate monooxygenase: vanA (XCC0363); vanillate monooxygenase ferredoxin subunit: pobB (XCC0362).
4-Hydroxybenzaldehyde => 4-Hydroxybenzoate. 4-Hydroxybenzaldehyde + NAD+ + H2O <=> 4-Hydroxybenzoate + NADH + H+ (R01293, EC 1.2.1.28). Catalysed by benzaldehyde dehydrogenase (NAD): xylC (XCC0354).
Benzaldehyde => Benzoate. Benzaldehyde + NAD+ + H2O <=> Benzoate + NADH + H+ (R01419, EC 1.2.1.28). Catalysed by benzaldehyde dehydrogenase (NAD): xylC.
Benzamide => Benzoate. Benzamide + H2O <=> Benzoate + Ammonia (R05590, EC 3.5.1.4). Catalysed by amidase: gatAX (XCC0924).

## Compounds on the reference map, across all species
Catechol; Anthranilate; Phenol; 4-Hydroxybenzoate; Benzoate; 2,3-Dihydroxybenzoate; 3,4-Dihydroxybenzoate; Benzaldehyde; Aniline; p-Benzoquinone; Benzoyl-CoA; Hydroquinone; 4-Aminobenzoate; 3-Hydroxyanthranilate; 4-Hydroxybenzaldehyde; 4-Hydroxy-3-methoxy-benzaldehyde; 4-Nitrophenol; Crotonoyl-CoA; 1,2,3-Trihydroxybenzene; (S)-3-Hydroxybutanoyl-CoA; Gallate; o-Methoxyphenol; (R)-Mandelate; (S)-Mandelate; 2-Aminophenol; alpha-Oxo-benzeneacetic acid; Phloroglucinol; 2-Maleylacetate; 4-Nitrocatechol; Anthraniloyl-CoA; 4-Hydroxyaniline; Hydroxylaminobenzene; Phenolic phosphate; Benzene-1,2,4-triol; 4-Hydroxybenzoyl-CoA; (S)-4-Hydroxymandelate; 4-Nitrophenyl phosphate; 4-Hydroxyphenylglyoxylate; 2-Pyrone-4,6-dicarboxylate; 2-Aminomuconate semialdehyde; (1E)-4-Oxobut-1-ene-1,2,4-tricarboxylate; 4-Carboxy-2-hydroxymuconate semialdehyde; 2-Amino-5-oxocyclohex-1-enecarbonyl-CoA; 3-O-Methylgallate; Benzoyl phosphate; Vanillyl alcohol; 4-Aminobenzenesulfonate; Terephthalate; Parathion; Aminoparathion; Paraoxon; Diethylthiophosphoric acid; Diethylphosphoric acid; Vanillate; 4-Carboxy-4'-sulfoazobenzene; 4-Sulfocatechol; 3-Sulfomuconate; 4-Sulfolactone; Dihydrophloroglucinol; Nitrobenzene; Nitrosobenzene; 2-Hydroxy-1,4-benzoquinone; (R)-Mandelamide; 1,4-Cyclohexanedione; Benzonitrile; Benzamide; Syringic acid; 3-Nitrophenol; 3-Hydroxyaminophenol; Aminohydroquinone; Phenylboronic acid; o-Nitrobenzoate; o-Hydroxylaminobenzoate; Cyclopropanecarboxylate; Cyclopropanecarboxyl-CoA; 3-Hydroxy-5-oxohexanoate; 3-Hydroxy-5-oxohexanoyl-CoA; Thiobenzamide; Thiobenzamide S-oxide; Thiobenzamide S,S-dioxide; 5-Carboxyvanillic acid; 4-Carboxy-2-hydroxy-6-methoxy-6-oxohexa-2,4-dienoate; 5,5'-Dehydrodivanillate; 2,2',3-Trihydroxy-3'-methoxy-5,5'-dicarboxybiphenyl; 4-[2-(5-Carboxy-2-hydroxy-3-methoxyphenyl)-2-oxoethylidene]-2-hydroxy-2-pentenedioate; 4-Aminocatechol

## Related pathways
Chlorocyclohexane and chlorobenzene degradation; Benzoate degradation; Tryptophan metabolism
